A KEGG organism pathway
Organism: Chromobacterium subtsugae (Prokaryotes > Bacteria > Betaproteobacteria > Chromobacterium)
Projected from a reference pathway through KEGG orthologs, so not all of it need apply to this organism.
Only part of this genome's gene assignments is listed here.

Reactions
2-Hydroxy-6-ketononatrienedioate => 2-Hydroxy-2,4-pentadienoate. 2-Hydroxy-6-ketononatrienedioate + H2O <=> 2-Hydroxy-2,4-pentadienoate + Fumarate (R06789, EC 3.7.1.14). Catalysed by 2-hydroxy-6-oxonona-2,4-dienedioate hydrolase: U6115_22275.
2-Hydroxy-6-oxonona-2,4-diene-1,9-dioate => Succinate + 2-Hydroxy-2,4-pentadienoate. 2-Hydroxy-2,4-pentadienoate + Succinate <=> 2-Hydroxy-6-oxonona-2,4-diene-1,9-dioate + H2O (R02603, EC 3.7.1.14). Catalysed by 2-hydroxy-6-oxonona-2,4-dienedioate hydrolase: U6115_22275.
L-Phenylalanine => Phenylpyruvate. L-Phenylalanine + H2O + Oxygen <=> Phenylpyruvate + Ammonia + Hydrogen peroxide (R00689, EC 1.4.3.2). Catalysed by L-amino-acid oxidase: U6115_13040.
L-Phenylalanine => L-Tyrosine. Tetrahydrobiopterin + L-Phenylalanine + Oxygen <=> Dihydrobiopterin + L-Tyrosine + H2O (R01795, EC 1.14.16.1). Catalysed by phenylalanine-4-hydroxylase: phhA (U6115_08535).

This pathway is Phenylalanine metabolism - Chromobacterium subtsugae.
KEGG pathway csut00360
Class: Metabolism > Amino acid metabolism
